EMBL GEMs Lawsonia intracellularis PHE MN1 00: Inorganic Ion Transport and Metabolism
Organism: Lawsonia intracellularis PHE MN1 00
14 reactions and 7 genes.
The model file names no subsystems; reactions are grouped by the subsystem or pathway that their identifiers have in BiGG, VMH, KEGG or MetaCyc, so a group may be only a fragment of its pathway.

1. Cadmium (+2) transport in via permease (no H+)
   Cadmium [periplasm] -> Cadmium [cytosol]
   Genes: WP_011526719.1

2. Chloride transport out via proton antiport (2:1) (periplasm)
   H+ [cytosol] + 2 Chloride [periplasm] -> 2 Chloride [cytosol] + H+ [periplasm]
   Genes: WP_011526684.1

3. Cobalt transport in via permease (no H+)
   Co2+ [periplasm] -> Co2+ [cytosol]
   Genes: WP_011526719.1

4. Copper transport in via permease (no H+)
   Cu2+ [periplasm] -> Cu2+ [cytosol]
   Genes: WP_011526719.1

5. Iron (+2) transport in via permease (no H+)
   Fe2+ [periplasm] -> Fe2+ [cytosol]
   Genes: WP_011526719.1

6. Iron (III) transport via ABC system (periplasm to cytoplasm), EC 3.6.3.30
   ATP [cytosol] + H2O [cytosol] + Fe3+ [periplasm] -> ADP [cytosol] + Fe3+ [cytosol] + H+ [cytosol] + Phosphate [cytosol]

7. Potassium transport out via proton antiport (periplasm)
   Potassium [cytosol] + H+ [periplasm] -> H+ [cytosol] + Potassium [periplasm]
   Genes: WP_011526856.1

8. Magnesium (Mg+2) ABC transporter (ubtake, periplasm), EC 3.6.3.2
   ATP [cytosol] + H2O [cytosol] + Magnesium [periplasm] -> ADP [cytosol] + H+ [cytosol] + Magnesium [cytosol] + Phosphate [cytosol]
   Genes: WP_011526444.1

9. Manganese transport in via permease (no H+)
   Mn2+ [periplasm] -> Mn2+ [cytosol]
   Genes: WP_011526719.1

10. Ammonia reversible transport (periplasm)
   Ammonium [periplasm] <-> Ammonium [cytosol]
   Genes: none (spontaneous)

11. Phosphate reversible transport via symport (periplasm)
   H+ [periplasm] + Phosphate [periplasm] <-> H+ [cytosol] + Phosphate [cytosol]
   Genes: WP_011526894.1

12. Sulfate transport in via proton symport (periplasm to cytoplasm)
   H+ [periplasm] + Sulfate [periplasm] -> H+ [cytosol] + Sulfate [cytosol]
   Genes: WP_011526835.1

13. Zinc (Zn+2) ABC transporter, efflux (periplasm), EC 3.6.3.5
   ATP [cytosol] + H2O [cytosol] + Zinc [cytosol] -> ADP [cytosol] + H+ [cytosol] + Phosphate [cytosol] + Zinc [periplasm]
   Genes: WP_011526681.1

14. Zinc transport in via permease (no H+)
   Zinc [periplasm] -> Zinc [cytosol]
   Genes: WP_011526719.1